A KEGG organism pathway
Organism: Staphylothermus marinus (Prokaryotes > Archaea > Thermoproteota > Staphylothermus)
The steps and any description are KEGG's general ones. This genome's genes are matched to them by orthology.

[Reactions]
- 1-Hydroxymethylnaphthalene => 1-Naphthaldehyde. 1-Hydroxymethylnaphthalene + NAD+ <=> 1-Naphthaldehyde + NADH + H+ (R06917, EC 1.1.1.1). Catalysed by alcohol dehydrogenase, propanol-preferring: Smar_1072.
- (2-Naphthyl)methanol => 2-Naphthaldehyde. (2-Naphthyl)methanol + NAD+ <=> 2-Naphthaldehyde + NADH + H+ (R06927, EC 1.1.1.1). Catalysed by alcohol dehydrogenase, propanol-preferring: Smar_1072.

This pathway is Naphthalene degradation - Staphylothermus marinus.
KEGG pathway smr00626
Class: Metabolism > Xenobiotics biodegradation and metabolism
